Cell cycle organisation > DNA replication > preinitiation > origin recognition complex > component ORC2
Cenchrus purpureus, MapMan bin assignment (PLAZA 5.0)

Identifier: 13.2.1.1.2
Parent bin: Cell cycle organisation > DNA replication > preinitiation > origin recognition complex

Genes assigned to this bin (3):
- GWHGAORA026484
- GWHGAORA054792
- GWHGAORA054819
